Phospholipid metabolism in Solemya elarraichensis gill symbiont

Class: Lipid metabolism. Proteins placed by automatic annotation (unreviewed entries).

Member: acyl phosphate:glycerol-3-phosphate acyltransferase (EC 2.3.1.275). Genes: plsY (BOW52_09260, A0A1T2KZ71)
  an acyl phosphate + sn-glycerol 3-phosphate = a 1-acyl-sn-glycero-3-phosphate + phosphate [RHEA:34075]
Member: phosphate acyltransferase (EC 2.3.1.274). Genes: plsX (BOW52_00725, A0A1T2LCZ2)
  a fatty acyl-[ACP] + phosphate = an acyl phosphate + holo-[ACP] [RHEA:42292]
